L-phenylalanine degradation in Streptomyces mangrovisoli

Class: Amino-acid degradation. Proteins placed by automatic annotation (unreviewed entries).

Sub-pathway: acetoacetate and fumarate from L-phenylalanine
Step 4 of 6: homogentisate 1,2-dioxygenase (EC 1.13.11.5). Genes: hmgA (WN71_018945, A0A1J4NXS2)
  homogentisate + O2 = 4-maleylacetoacetate + H(+) [RHEA:15449]

Not placed at a step:
Other members. Genes: WN71_016740 (A0A1J4P065)
